Protein glycosylation in Postia placenta MAD-698-R-SB12

Class: Protein modification. Proteins placed by automatic annotation (unreviewed entries).

Member: UDP-N-acetylglucosamine--dolichyl-phosphate N-acetylglucosaminephosphotransferase (EC 2.7.8.15). Genes: POSPLADRAFT_1183765 (A0A1X6MUX9)
  a di-trans,poly-cis-dolichyl phosphate + UDP-N-acetyl-alpha-D-glucosamine = an N-acetyl-alpha-D-glucosaminyl-diphospho-di-trans,poly-cis-dolichol + UMP [RHEA:13289]
Member: dolichyl-phosphate-mannose--protein mannosyltransferase (EC 2.4.1.109). Genes: POSPLADRAFT_1167646 (A0A1X6N9R2)
  a di-trans,poly-cis-dolichyl beta-D-mannosyl phosphate + L-seryl-[protein] = 3-O-(alpha-D-mannosyl)-L-seryl-[protein] + a di-trans,poly-cis-dolichyl phosphate + H(+) [RHEA:17377]
  a di-trans,poly-cis-dolichyl beta-D-mannosyl phosphate + L-threonyl-[protein] = 3-O-(alpha-D-mannosyl)-L-threonyl-[protein] + a di-trans,poly-cis-dolichyl phosphate + H(+) [RHEA:53396]
Member: dolichyl-phosphate beta-D-mannosyltransferase (EC 2.4.1.83). Genes: POSPLADRAFT_1142501 (A0A1X6N082)
  a di-trans,poly-cis-dolichyl phosphate + GDP-alpha-D-mannose = a di-trans,poly-cis-dolichyl beta-D-mannosyl phosphate + GDP [RHEA:21184]
Member: dolichyl-diphosphooligosaccharide--protein glycotransferase (EC 2.4.99.18). Genes: POSPLADRAFT_1065558 (A0A1X6N6U1)
  a di-trans,poly-cis-dolichyl diphosphooligosaccharide + L-asparaginyl-[protein] = N(4)-(oligosaccharide-(1->4)-N-acetyl-beta-D-glucosaminyl-(1->4)-N-acetyl-beta-D-glucosaminyl)-L-asparaginyl-[protein] + a di-trans,poly-cis-dolichyl diphosphate + H(+) [RHEA:22980]
Member: GDP-Man:Man3GlcNAc2-PP-dolichol alpha-1,2-mannosyltransferase (EC 2.4.1.131). Genes: POSPLADRAFT_1157340 (A0A1X6MLR1)
  an alpha-D-Man-(1->3)-[alpha-D-Man-(1->6)]-beta-D-Man-(1->4)-beta-D-GlcNAc-(1->4)-alpha-D-GlcNAc-diphospho-di-trans,poly-cis-dolichol + 2 GDP-alpha-D-mannose = an alpha-D-Man-(1->2)-alpha-D-Man-(1->2)-alpha-D-Man-(1->3)-[alpha-D-Man-(1->6)]-beta-D-Man-(1->4)-beta-D-GlcNAc-(1->4)-alpha-D-GlcNAc-diphospho-di-trans,poly-cis-dolichol + 2 GDP + 2 H(+) [RHEA:29523]
Member: dolichyl-P-Man:Man5GlcNAc2-PP-dolichol alpha-1,3-mannosyltransferase (EC 2.4.1.258). Genes: POSPLADRAFT_1178657 (A0A1X6N8S2)
  an alpha-D-Man-(1->2)-alpha-D-Man-(1->2)-alpha-D-Man-(1->3)-[alpha-D-Man-(1->6)]-beta-D-Man-(1->4)-beta-D-GlcNAc-(1->4)-alpha-D-GlcNAc-diphospho-di-trans,poly-cis-dolichol + a di-trans,poly-cis-dolichyl beta-D-mannosyl phosphate = an alpha-D-Man-(1->2)-alpha-D-Man-(1->2)-alpha-D-Man-(1->3)-[alpha-D-Man-(1->3)-alpha-D-Man-(1->6)]-beta-D-Man-(1->4)-beta-D-GlcNAc-(1->4)-alpha-D-GlcNAc-diphospho-di-trans,poly-cis-dolichol + a di-trans,poly-cis-dolichyl phosphate + H(+) [RHEA:29527]
Member: dolichyl-P-Man:Man7GlcNAc2-PP-dolichol alpha-1,6-mannosyltransferase (EC 2.4.1.260). Genes: POSPLADRAFT_1049886 (A0A1X6MMT2)
  an alpha-D-Man-(1->2)-alpha-D-Man-(1->2)-alpha-D-Man-(1->3)-[alpha-D-Man-(1->2)-alpha-D-Man-(1->3)-alpha-D-Man-(1->6)]-beta-D-Man-(1->4)-beta-D-GlcNAc-(1->4)-alpha-D-GlcNAc-diphospho-di-trans,poly-cis-dolichol + a di-trans,poly-cis-dolichyl beta-D-mannosyl phosphate = an alpha-D-Man-(1->2)-alpha-D-Man-(1->2)-alpha-D-Man-(1->3)-[alpha-D-Man-(1->2)-alpha-D-Man-(1->3)-[alpha-D-Man-(1->6)]-alpha-D-Man-(1->6)]-beta-D-Man-(1->4)-beta-D-GlcNAc-(1->4)-alpha-D-GlcNAc-diphospho-di-trans,poly-cis-dolichol + a di-trans,poly-cis-dolichyl phosphate + H(+) [RHEA:29535]
Member: dolichyl-P-Glc:Glc1Man9GlcNAc2-PP-dolichol alpha-1,3-glucosyltransferase (EC 2.4.1.265). Genes: POSPLADRAFT_1150021 (A0A1X6MSP3)
  an alpha-D-Glc-(1->3)-alpha-D-Man-(1->2)-alpha-D-Man-(1->2)-alpha-D-Man-(1->3)-[alpha-D-Man-(1->2)-alpha-D-Man-(1->3)-[alpha-D-Man-(1->2)-alpha-D-Man-(1->6)]-alpha-D-Man-(1->6)]-beta-D-Man-(1->4)-beta-D-GlcNAc-(1->4)-alpha-D-GlcNAc-diphospho-di-trans,poly-cis-dolichol + a di-trans,poly-cis-dolichyl beta-D-glucosyl phosphate = an alpha-D-Glc-(1->3)-alpha-D-Glc-(1->3)-alpha-D-Man-(1->2)-alpha-D-Man-(1->2)-alpha-D-Man-(1->3)-[alpha-D-Man-(1->2)-alpha-D-Man-(1->3)-[alpha-D-Man-(1->2)-alpha-D-Man-(1->6)]-alpha-D-Man-(1->6)]-beta-D-Man-(1->4)-beta-D-GlcNAc-(1->4)-alpha-D-GlcNAc-diphospho-di-trans,poly-cis-dolichol + a di-trans,poly-cis-dolichyl phosphate + H(+) [RHEA:31307]
Member: dolichyl-phosphate-mannose--protein mannosyltransferase (EC 2.4.1.109). Genes: POSPLADRAFT_1183203 (A0A1X6MWT5), POSPLADRAFT_1168218 (A0A1X6N6E1)
  a di-trans,poly-cis-dolichyl beta-D-mannosyl phosphate + L-threonyl-[protein] = 3-O-(alpha-D-mannosyl)-L-threonyl-[protein] + a di-trans,poly-cis-dolichyl phosphate + H(+) [RHEA:53396]
  a di-trans,poly-cis-dolichyl beta-D-mannosyl phosphate + L-seryl-[protein] = 3-O-(alpha-D-mannosyl)-L-seryl-[protein] + a di-trans,poly-cis-dolichyl phosphate + H(+) [RHEA:17377]
Other members. Genes: POSPLADRAFT_1066978 (A0A1X6MUL2), POSPLADRAFT_1047648 (A0A1X6MVC3), POSPLADRAFT_1047960 (A0A1X6MWB8), POSPLADRAFT_1182153 (A0A1X6MX90), POSPLADRAFT_1066509 (A0A1X6MY12), POSPLADRAFT_1133807 (A0A1X6N8C9), POSPLADRAFT_1136618 (A0A1X6N9P6), POSPLADRAFT_1132245 (A0A1X6ND02), POSPLADRAFT_1030155 (A0A1X6NE60)
